Organism: Fusarium ambrosium. Proteins placed by automatic annotation (unreviewed entries).

Other members. Genes: CDV31_000873 (A0A428V1G1)

Pathway: iron-sulfur cluster biosynthesis (cofactor biosynthesis) in Fusarium ambrosium.
